Mixl1
Organism: Mus musculus (translated from human by orthology)
Identifier: Q9WUI0
Protein name: Homeobox protein MIXL1

Regulation collected from pathway and interaction resources:
Foxh1 (Forkhead box protein H1) induces transcription of Mixl1 [ExTRI, NTNU.Curated; PMID 15982639, 17568773, 18336814]